Organism: Litorivicinus lipolyticus. Proteins placed by automatic annotation (unreviewed entries).

Sub-pathway: D-glyceraldehyde 3-phosphate and glycerone phosphate from D-glucose
Step 2 of 4: glucose-6-phosphate isomerase (EC 5.3.1.9). Genes: pgi (GH975_04695, A0A5Q2QC95)
  alpha-D-glucose 6-phosphate = beta-D-fructose 6-phosphate [RHEA:11816]
Step 3 of 4: diphosphate--fructose-6-phosphate 1-phosphotransferase (EC 2.7.1.90). Genes: pfp (GH975_10920, A0A5Q2Q9S7)
  beta-D-fructose 6-phosphate + diphosphate = beta-D-fructose 1,6-bisphosphate + phosphate + H(+) [RHEA:13613]
Step 4 of 4: fructose-bisphosphate aldolase (EC 4.1.2.13). Genes: GH975_01420 (A0A5Q2QAN0)
  beta-D-fructose 1,6-bisphosphate = D-glyceraldehyde 3-phosphate + dihydroxyacetone phosphate [RHEA:14729]

Sub-pathway: D-glyceraldehyde 3-phosphate from glycerone phosphate
Step 1 of 1: triose-phosphate isomerase (EC 5.3.1.1). Genes: tpiA (GH975_02325, A0A5Q2Q987)
  D-glyceraldehyde 3-phosphate = dihydroxyacetone phosphate [RHEA:18585]

Sub-pathway: pyruvate from D-glyceraldehyde 3-phosphate
Step 2 of 5: phosphoglycerate kinase (EC 2.7.2.3). Genes: pgk (GH975_01415, A0A5Q2QA88)
  (2R)-3-phosphoglycerate + ATP = (2R)-3-phospho-glyceroyl phosphate + ADP [RHEA:14801]
Step 3 of 5: phosphoglycerate mutase (2,3-diphosphoglycerate-dependent) (EC 5.4.2.11); phosphoglycerate mutase (2,3-diphosphoglycerate-independent) (EC 5.4.2.12). Genes: gpmI (GH975_11875, A0A5Q2QJG7)
  (2R)-2-phosphoglycerate = (2R)-3-phosphoglycerate [RHEA:15901]
Step 4 of 5: phosphopyruvate hydratase (EC 4.2.1.11). Genes: eno (GH975_05045, A0A5Q2Q7K9)
  (2R)-2-phosphoglycerate = phosphoenolpyruvate + H2O [RHEA:10164]
Step 5 of 5: pyruvate kinase (EC 2.7.1.40). Genes: pyk (GH975_02000, A0A5Q2QAX0)
  pyruvate + ATP = phosphoenolpyruvate + ADP + H(+) [RHEA:18157]

Pathway: glycolysis (carbohydrate degradation) in Litorivicinus lipolyticus.
